Organism: Acer truncatum
Source: MapMan bin assignment (PLAZA 5.0)

Subgroup 1 (4):
Atru.chr12.761, Atru.chr12.785, Atru.chr2.1290, Atru.chr3.3614

MapMan bin: Protein homeostasis > ubiquitin-proteasome system > ubiquitin-fold protein conjugation > HUB conjugation
Identifier: 19.2.2.4
Parent bin: Protein homeostasis > ubiquitin-proteasome system > ubiquitin-fold protein conjugation
Child terms with annotated genes: Protein homeostasis > ubiquitin-proteasome system > ubiquitin-fold protein conjugation > HUB conjugation > ubiquitin-fold protein (HUB) (4)
